Siroheme biosynthesis in Sphingobacterium puteale

Class: Porphyrin-containing compound metabolism. Proteins placed by automatic annotation (unreviewed entries).

Sub-pathway: sirohydrochlorin from precorrin-2
Step 1 of 1: precorrin-2 dehydrogenase (EC 1.3.1.76). Genes: D7322_09160 (A0A420W0Y1)
  precorrin-2 + NAD(+) = sirohydrochlorin + NADH + 2 H(+) [RHEA:15613]
